Tetrahydrofolate biosynthesis in Glossina morsitans morsitans

Class: Cofactor biosynthesis. Proteins placed by automatic annotation (unreviewed entries).

Sub-pathway: 5,6,7,8-tetrahydrofolate from 7,8-dihydrofolate
Step 1 of 1: dihydrofolate reductase (EC 1.5.1.3). Genes: D3TND9, D3TQQ1, GMOY008444 (A0A1B0G548)
  (6S)-5,6,7,8-tetrahydrofolate + NADP(+) = 7,8-dihydrofolate + NADPH + H(+) [RHEA:15009]
